Organism: Rhodobacter sphaeroides 2.4.1
Source: GCF_000012905Cyc 28.1 (computationally predicted pathway/genome database)

Reaction steps:
1. coenzyme A + acetate + ATP => acetyl-CoA + diphosphate + AMP (EC 6.2.1.1)
   enzyme: acetyl-coenzyme A synthetase, encoded by RSP_0579

Genes (1): RSP_0579

Pathway name: acetate conversion to acetyl-CoA

Identifier: PWY0-1313
Synonyms: acetic acid conversion to acetyl-CoA
Pathway class: Carboxylic Acid Degradation
Part of: superpathway of acetate utilization and formation
Evidence: computational
